Heme O biosynthesis in Klenkia soli

Class: Porphyrin-containing compound metabolism. Proteins placed by automatic annotation (unreviewed entries).

Sub-pathway: heme O from protoheme
Step 1 of 1: heme o synthase (EC 2.5.1.141). Genes: ctaB (SAMN05660199_03741, A0A1H0S3S2)
  heme b + (2E,6E)-farnesyl diphosphate + H2O = Fe(II)-heme o + diphosphate [RHEA:28070]
